Exchange/demand reaction in Enterococcus faecalis ERR1204025
Subsystem of AGORA2 Enterococcus faecalis ERR1204025, a genome-scale metabolic model of Enterococcus faecalis ERR1204025, version 2.01. It holds 165 reactions and 126 genes.

1. Demand for ATP, Cytosolic (DM_atp_c_)
   ATP + H2O → ADP + H+ + phosphate  (cytosol)

2. DNA replication (dreplication)
   → DNA replication  (cytosol)
   Genes: ERR1204025.contigs.RAST.CDS.1280 and ERR1204025.contigs.RAST.CDS.2927 and (ERR1204025.contigs.RAST.CDS.2020 or ERR1204025.contigs.RAST.CDS.2250) and ERR1204025.contigs.RAST.CDS.2570 and ERR1204025.contigs.RAST.CDS.1035 and ERR1204025.contigs.RAST.CDS.2958 and ERR1204025.contigs.RAST.CDS.2571 and ERR1204025.contigs.RAST.CDS.696 and ERR1204025.contigs.RAST.CDS.2959 and ERR1204025.contigs.RAST.CDS.2576 and ERR1204025.contigs.RAST.CDS.2575 and ERR1204025.contigs.RAST.CDS.678 and ERR1204025.contigs.RAST.CDS.1281 and ERR1204025.contigs.RAST.CDS.2328 and (ERR1204025.contigs.RAST.CDS.1329 or ERR1204025.contigs.RAST.CDS.915 or ERR1204025.contigs.RAST.CDS.101 or ERR1204025.contigs.RAST.CDS.129 or ERR1204025.contigs.RAST.CDS.2578 or ERR1204025.contigs.RAST.CDS.4 or ERR1204025.contigs.RAST.CDS.235 or ERR1204025.contigs.RAST.CDS.18) and ERR1204025.contigs.RAST.CDS.992 and unknown gene and ERR1204025.contigs.RAST.CDS.3018 and ERR1204025.contigs.RAST.CDS.3029 and ERR1204025.contigs.RAST.CDS.977 and ERR1204025.contigs.RAST.CDS.3030 and ERR1204025.contigs.RAST.CDS.3045 and unknown gene

3. Protein biosynthesis (pbiosynthesis)
   → Protein biosynthesis  (cytosol)
   Genes: ERR1204025.contigs.RAST.CDS.573 and ERR1204025.contigs.RAST.CDS.2581 and ERR1204025.contigs.RAST.CDS.582 and ERR1204025.contigs.RAST.CDS.405 and ERR1204025.contigs.RAST.CDS.2569 and (ERR1204025.contigs.RAST.CDS.2501 or ERR1204025.contigs.RAST.CDS.1740) and (ERR1204025.contigs.RAST.CDS.576 or ERR1204025.contigs.RAST.CDS.1107 or ERR1204025.contigs.RAST.CDS.156) and ERR1204025.contigs.RAST.CDS.2218 and ERR1204025.contigs.RAST.CDS.176 and ERR1204025.contigs.RAST.CDS.589 and (ERR1204025.contigs.RAST.CDS.2530 or ERR1204025.contigs.RAST.CDS.2664) and ERR1204025.contigs.RAST.CDS.144 and ERR1204025.contigs.RAST.CDS.580 and ERR1204025.contigs.RAST.CDS.2203 and ERR1204025.contigs.RAST.CDS.2325 and ERR1204025.contigs.RAST.CDS.880 and ERR1204025.contigs.RAST.CDS.590 and ERR1204025.contigs.RAST.CDS.1552 and ERR1204025.contigs.RAST.CDS.575 and ERR1204025.contigs.RAST.CDS.1704 and ERR1204025.contigs.RAST.CDS.634 and ERR1204025.contigs.RAST.CDS.597 and ERR1204025.contigs.RAST.CDS.570 and ERR1204025.contigs.RAST.CDS.564 and ERR1204025.contigs.RAST.CDS.633 and ERR1204025.contigs.RAST.CDS.1278 and ERR1204025.contigs.RAST.CDS.635 and ERR1204025.contigs.RAST.CDS.566 and ERR1204025.contigs.RAST.CDS.400 and ERR1204025.contigs.RAST.CDS.2579 and ERR1204025.contigs.RAST.CDS.1276 and ERR1204025.contigs.RAST.CDS.2613 and unknown gene and ERR1204025.contigs.RAST.CDS.1679 and ERR1204025.contigs.RAST.CDS.1811 and ERR1204025.contigs.RAST.CDS.578 and ERR1204025.contigs.RAST.CDS.2217 and ERR1204025.contigs.RAST.CDS.571 and ERR1204025.contigs.RAST.CDS.565 and ERR1204025.contigs.RAST.CDS.356 and ERR1204025.contigs.RAST.CDS.1497 and ERR1204025.contigs.RAST.CDS.583 and ERR1204025.contigs.RAST.CDS.1810 and ERR1204025.contigs.RAST.CDS.586 and ERR1204025.contigs.RAST.CDS.846 and ERR1204025.contigs.RAST.CDS.574 and ERR1204025.contigs.RAST.CDS.361 and (ERR1204025.contigs.RAST.CDS.1372 or ERR1204025.contigs.RAST.CDS.2842) and ERR1204025.contigs.RAST.CDS.2767 and ERR1204025.contigs.RAST.CDS.581 and (ERR1204025.contigs.RAST.CDS.257 or ERR1204025.contigs.RAST.CDS.155 or ERR1204025.contigs.RAST.CDS.981) and ERR1204025.contigs.RAST.CDS.1277 and ERR1204025.contigs.RAST.CDS.2883 and ERR1204025.contigs.RAST.CDS.811 and ERR1204025.contigs.RAST.CDS.2299 and ERR1204025.contigs.RAST.CDS.579 and ERR1204025.contigs.RAST.CDS.577 and ERR1204025.contigs.RAST.CDS.562 and ERR1204025.contigs.RAST.CDS.2352 and ERR1204025.contigs.RAST.CDS.177 and ERR1204025.contigs.RAST.CDS.584 and ERR1204025.contigs.RAST.CDS.572 and ERR1204025.contigs.RAST.CDS.2577 and ERR1204025.contigs.RAST.CDS.2127 and ERR1204025.contigs.RAST.CDS.1673 and ERR1204025.contigs.RAST.CDS.2611 and ERR1204025.contigs.RAST.CDS.1672 and ERR1204025.contigs.RAST.CDS.848 and ERR1204025.contigs.RAST.CDS.1026 and ERR1204025.contigs.RAST.CDS.588 and (ERR1204025.contigs.RAST.CDS.647 or ERR1204025.contigs.RAST.CDS.505 or ERR1204025.contigs.RAST.CDS.1108 or ERR1204025.contigs.RAST.CDS.153) and ERR1204025.contigs.RAST.CDS.596 and ERR1204025.contigs.RAST.CDS.585 and ERR1204025.contigs.RAST.CDS.503 and ERR1204025.contigs.RAST.CDS.1033 and ERR1204025.contigs.RAST.CDS.1551 and ERR1204025.contigs.RAST.CDS.587

4. RNA transcription (rtranscription)
   → RNA transcription  (cytosol)
   Genes: ERR1204025.contigs.RAST.CDS.1452 and ERR1204025.contigs.RAST.CDS.1451 and ERR1204025.contigs.RAST.CDS.170 and ERR1204025.contigs.RAST.CDS.2568 and ERR1204025.contigs.RAST.CDS.2010 and ERR1204025.contigs.RAST.CDS.3011 and ERR1204025.contigs.RAST.CDS.2766 and unknown gene and ERR1204025.contigs.RAST.CDS.993 and ERR1204025.contigs.RAST.CDS.563 and ERR1204025.contigs.RAST.CDS.171 and ERR1204025.contigs.RAST.CDS.3044 and unknown gene

Boundary reactions, cytosol, leaves the system: 2-(Hydroxymethyl)phenol; 4-Hydroxy-benzyl alcohol; 5-deoxyribose; 5-Methylthio-D-ribose; glycolaldehyde; Hydroquinone; KDO(2)-lipid IV(A) with laurate; teichuronic acid (GlcA + GalNac, 45 repeating unit).

Boundary reactions, cytosol, both ways: 4,5-dihydroxy-2,3-pentanedione; Produced biomass; Peptidoglycan polymer (n-1 subunits).

Boundary reactions, extracellular space, both ways: 1,5-Diaminopentane; meso-2,6-Diaminoheptanedioate; 2-Oxobutanoate; 4-Aminobenzoate; 5-Methyltetrahydrofolate; Acetate; Acetaldehyde; N-acetyl-D-glucosamine; (R)-Acetoin; Adenine; Adenosine; Adenosylcobalamin; L-alanine; L-alanyl-L-aspartate; L-alanyl-L-glutamine; L-alanyl-L-glutamate; L-alanylglycine; L-alanyl-L-histidine; L-alanyl-L-leucine; L-alanyl-L-threonine; Allantoin; L-arabinose; Arbutin; L-arginine; Arsenobetaine; L-asparagine; L-aspartate; Biotin; calcium(2+); Cob(I)alamin; Cob(II)alamin; Cadmium; cellobiose; L-cysteinylglycine; Choline; Choline sulfate; Citrate; Chloride; Carbon dioxide; Co2+; L-Carnitine; cytosine; crotonobetaine; Cu2+; L-cysteine; 2-deoxy-D-ribose; Ethanolamine; Ethanol; Fe2+; Fe3+; Ferrichrome; Folate; Formate; D-Fructose; D-Galactose; galactitol; D-Glucosamine; gamma-butyrobetaine; D-glucose; D-gluconate; L-glutamine; L-glutamate; Glycine; Glycyl-L-asparagine; Glycyl-L-aspartate; glycine betaine; Glycerol; Gly-Cys; Glycyl-L-glutamine; Glycyl-L-glutamate; Glycylleucine; Glycyl-L-methionine; Glycylphenylalanine; Glycylproline; Glycyl-L-tyrosine; Guanine; proton; Water; Hydrogen sulfide; Hg2+; L-histidine; Hypoxanthine; L-isoleucine; potassium; Kestose (2 fru, 1 glc inulin-type fructo-oligosaccharide); Kestopentaose (4 fru, 1 glc inulin-type fructo-oligosaccharide); Kestotetraose (3 fru, 1 glc inulin-type fructo-oligosaccharide); L-lactate; Lactose; L-leucine; L-lysine; L-malate; Maltose; Maltohexaose; maltotriose; D-Mannose; D-Methionine; L-methionine; L-methionyl-L-alanine; L-methionine-R-sulfoxide; L-Methionine Sulfoxide; magnesium; Mn2+; D-Mannitol; Menaquinone 7; Menaquinone 8; Sodium; Nicotinate; Ammonium; Nitrite; Nitrate; O2; octadecanoate (n-C18:0); Ornithine; Lead; L-phenylalanine; Protoheme; hydrogenphosphate; (R)-Pantothenate; Diphosphate; L-proline; Putrescine; Pyridoxamine; Pyridoxal; Pyridoxine; Pyruvate; Ubiquinone-8; D-ribose; Riboflavin; Salicin; D-glucitol; L-serine; sulfate; Spermidine; Succinate; Sucrose; 5,6,7,8-Tetrahydrofolate; Thiamin; L-threonine; trimethylamine; Trimethylamine N-oxide; Trehalose; L-tryptophan; Tyramine; L-tyrosine; uracil; Urea; L-valine; Xanthine; Zinc.

Genes: ERR1204025.contigs.RAST.CDS.1280, ERR1204025.contigs.RAST.CDS.2927, ERR1204025.contigs.RAST.CDS.2020, ERR1204025.contigs.RAST.CDS.2250, ERR1204025.contigs.RAST.CDS.2570, ERR1204025.contigs.RAST.CDS.1035, ERR1204025.contigs.RAST.CDS.2958, ERR1204025.contigs.RAST.CDS.2571, ERR1204025.contigs.RAST.CDS.696, ERR1204025.contigs.RAST.CDS.2959, ERR1204025.contigs.RAST.CDS.2576, ERR1204025.contigs.RAST.CDS.2575, ERR1204025.contigs.RAST.CDS.678, ERR1204025.contigs.RAST.CDS.1281, ERR1204025.contigs.RAST.CDS.2328, ERR1204025.contigs.RAST.CDS.1329, ERR1204025.contigs.RAST.CDS.915, ERR1204025.contigs.RAST.CDS.101, ERR1204025.contigs.RAST.CDS.129, ERR1204025.contigs.RAST.CDS.2578, ERR1204025.contigs.RAST.CDS.4, ERR1204025.contigs.RAST.CDS.235, ERR1204025.contigs.RAST.CDS.18, ERR1204025.contigs.RAST.CDS.992, ERR1204025.contigs.RAST.CDS.3018, ERR1204025.contigs.RAST.CDS.3029, ERR1204025.contigs.RAST.CDS.977, ERR1204025.contigs.RAST.CDS.3030, ERR1204025.contigs.RAST.CDS.3045, ERR1204025.contigs.RAST.CDS.573, ERR1204025.contigs.RAST.CDS.2581, ERR1204025.contigs.RAST.CDS.582, ERR1204025.contigs.RAST.CDS.405, ERR1204025.contigs.RAST.CDS.2569, ERR1204025.contigs.RAST.CDS.2501, ERR1204025.contigs.RAST.CDS.1740, ERR1204025.contigs.RAST.CDS.576, ERR1204025.contigs.RAST.CDS.1107, ERR1204025.contigs.RAST.CDS.156, ERR1204025.contigs.RAST.CDS.2218, ERR1204025.contigs.RAST.CDS.176, ERR1204025.contigs.RAST.CDS.589, ERR1204025.contigs.RAST.CDS.2530, ERR1204025.contigs.RAST.CDS.2664, ERR1204025.contigs.RAST.CDS.144, ERR1204025.contigs.RAST.CDS.580, ERR1204025.contigs.RAST.CDS.2203, ERR1204025.contigs.RAST.CDS.2325, ERR1204025.contigs.RAST.CDS.880, ERR1204025.contigs.RAST.CDS.590, ERR1204025.contigs.RAST.CDS.1552, ERR1204025.contigs.RAST.CDS.575, ERR1204025.contigs.RAST.CDS.1704, ERR1204025.contigs.RAST.CDS.634, ERR1204025.contigs.RAST.CDS.597, ERR1204025.contigs.RAST.CDS.570, ERR1204025.contigs.RAST.CDS.564, ERR1204025.contigs.RAST.CDS.633, ERR1204025.contigs.RAST.CDS.1278, ERR1204025.contigs.RAST.CDS.635, ERR1204025.contigs.RAST.CDS.566, ERR1204025.contigs.RAST.CDS.400, ERR1204025.contigs.RAST.CDS.2579, ERR1204025.contigs.RAST.CDS.1276, ERR1204025.contigs.RAST.CDS.2613, ERR1204025.contigs.RAST.CDS.1679, ERR1204025.contigs.RAST.CDS.1811, ERR1204025.contigs.RAST.CDS.578, ERR1204025.contigs.RAST.CDS.2217, ERR1204025.contigs.RAST.CDS.571, ERR1204025.contigs.RAST.CDS.565, ERR1204025.contigs.RAST.CDS.356, ERR1204025.contigs.RAST.CDS.1497, ERR1204025.contigs.RAST.CDS.583, ERR1204025.contigs.RAST.CDS.1810, ERR1204025.contigs.RAST.CDS.586, ERR1204025.contigs.RAST.CDS.846, ERR1204025.contigs.RAST.CDS.574, ERR1204025.contigs.RAST.CDS.361, ERR1204025.contigs.RAST.CDS.1372, ERR1204025.contigs.RAST.CDS.2842, ERR1204025.contigs.RAST.CDS.2767, ERR1204025.contigs.RAST.CDS.581, ERR1204025.contigs.RAST.CDS.257, ERR1204025.contigs.RAST.CDS.155, ERR1204025.contigs.RAST.CDS.981, ERR1204025.contigs.RAST.CDS.1277, ERR1204025.contigs.RAST.CDS.2883, ERR1204025.contigs.RAST.CDS.811, ERR1204025.contigs.RAST.CDS.2299, ERR1204025.contigs.RAST.CDS.579, ERR1204025.contigs.RAST.CDS.577, ERR1204025.contigs.RAST.CDS.562, ERR1204025.contigs.RAST.CDS.2352, ERR1204025.contigs.RAST.CDS.177, ERR1204025.contigs.RAST.CDS.584, ERR1204025.contigs.RAST.CDS.572, ERR1204025.contigs.RAST.CDS.2577, ERR1204025.contigs.RAST.CDS.2127, ERR1204025.contigs.RAST.CDS.1673, ERR1204025.contigs.RAST.CDS.2611, ERR1204025.contigs.RAST.CDS.1672, ERR1204025.contigs.RAST.CDS.848, ERR1204025.contigs.RAST.CDS.1026, ERR1204025.contigs.RAST.CDS.588, ERR1204025.contigs.RAST.CDS.647, ERR1204025.contigs.RAST.CDS.505, ERR1204025.contigs.RAST.CDS.1108, ERR1204025.contigs.RAST.CDS.153, ERR1204025.contigs.RAST.CDS.596, ERR1204025.contigs.RAST.CDS.585, ERR1204025.contigs.RAST.CDS.503, ERR1204025.contigs.RAST.CDS.1033, ERR1204025.contigs.RAST.CDS.1551, ERR1204025.contigs.RAST.CDS.587, ERR1204025.contigs.RAST.CDS.1452, ERR1204025.contigs.RAST.CDS.1451, ERR1204025.contigs.RAST.CDS.170, ERR1204025.contigs.RAST.CDS.2568, ERR1204025.contigs.RAST.CDS.2010, ERR1204025.contigs.RAST.CDS.3011, ERR1204025.contigs.RAST.CDS.2766, ERR1204025.contigs.RAST.CDS.993, ERR1204025.contigs.RAST.CDS.563, ERR1204025.contigs.RAST.CDS.171, ERR1204025.contigs.RAST.CDS.3044